Pathway: Glycosphingolipid biosynthesis - ganglio series - Polypterus senegalus (gray bichir)
KEGG pathway psex00604
Organism: Polypterus senegalus (gray bichir) (Eukaryotes > Animals > Fishes > other Actinopterygii)
Genes are placed on KEGG's reference pathway by orthology. The organism may not use every step.
Class: Metabolism > Glycan biosynthesis and metabolism

Glycosphingolipid biosynthesis, ganglio series, LacCer => GT3 (module M00069, complete in this genome)
1) Lactosylceramide => GM3. CMP-N-acetylneuraminate + Lactosylceramide <=> CMP + GM3 (R05937, EC 2.4.3.9). Catalysed by lactosylceramide alpha-2,3-sialyltransferase (sialyltransferase 9): st3gal5 (120527872).
2) GM3 => GD3. CMP-N-acetylneuraminate + GM3 <=> CMP + GD3 (R05940, EC 2.4.3.8). Catalysed by alpha-N-acetylneuraminate alpha-2,8-sialyltransferase (sialyltransferase 8A): st8sia1 (120534204).
3) GD3 => GT3. CMP-N-acetylneuraminate + GD3 <=> CMP + GT3 (R05947, EC 2.4.3.8). Catalysed by alpha-N-acetyl-neuraminate alpha-2,8-sialyltransferase (sialyltransferase 8E): st8sia5 (120527338); alpha-N-acetylneuraminate alpha-2,8-sialyltransferase (sialyltransferase 8A): st8sia1.

Further reactions
Lactosylceramide => GA2. UDP-N-acetyl-D-galactosamine + Lactosylceramide <=> UDP + GA2 (R05938, EC 2.4.1.92). Catalysed by (N-Acetylneuraminyl)-galactosylglucosylceramide N-acetylgalactosaminyltransferase: b4galnt1b (120524830).
Asialo-GM1 => GM1b. CMP-N-acetylneuraminate + Asialo-GM1 <=> CMP + GM1b (R05957, EC 2.4.3.2). Catalysed by beta-galactoside alpha-2,3-sialyltransferase (sialyltransferase 4A): 120515892; beta-galactoside alpha-2,3-sialyltransferase (sialyltransferase 4B): st3gal2 (120535184).
GM1b => GD1c. CMP-N-acetylneuraminate + GM1b <=> CMP + GD1c (R05958). Catalysed by alpha-N-acetyl-neuraminate alpha-2,8-sialyltransferase (sialyltransferase 8E): st8sia5.
GM1b => GD1a. CMP-N-acetylneuraminate + GM1b <=> CMP + GD1a (R05959, EC 2.4.3.7). Catalysed by N-acetylgalactosaminide alpha-2,6-sialyltransferase (sialyltransferase 7C): st6galnac3 (120514568); N-acetylgalactosaminide alpha-2,6-sialyltransferase (sialyltransferase 7D): st6galnac4 (120535048); N-acetylgalactosaminide alpha-2,6-sialyltransferase (sialyltransferase 7E): st6galnac5a (120515008); N-acetylgalactosaminide alpha-2,6-sialyltransferase (sialyltransferase 7F): st6galnac6 (120535047).
GM3 => GM2. UDP-N-acetyl-D-galactosamine + GM3 <=> UDP + GM2 (R05939, EC 2.4.1.92). Catalysed by (N-Acetylneuraminyl)-galactosylglucosylceramide N-acetylgalactosaminyltransferase: b4galnt1b.
GM1 => GD1a. CMP-N-acetylneuraminate + GM1 <=> CMP + GD1a (R05942, EC 2.4.3.2). Catalysed by beta-galactoside alpha-2,3-sialyltransferase (sialyltransferase 4A): 120515892; beta-galactoside alpha-2,3-sialyltransferase (sialyltransferase 4B): st3gal2.
GD1a => GT1a. CMP-N-acetylneuraminate + GD1a <=> CMP + GT1a (R05943, EC 2.4.3.-). Catalysed by alpha-N-acetyl-neuraminate alpha-2,8-sialyltransferase (sialyltransferase 8E): st8sia5.
GD1a => GT1aalpha. CMP-N-acetylneuraminate + GD1a <=> CMP + GT1aalpha (R05945). Catalysed by N-acetylgalactosaminide alpha-2,6-sialyltransferase (sialyltransferase 7F): st6galnac6.
GM1 => GM2. GM1 + H2O <=> GM2 + D-Galactose (R06010, EC 3.2.1.23). Catalysed by beta-galactosidase: glb1 (120516194).
GM2 => GM3. GM2 + H2O <=> GM3 + N-Acetyl-D-galactosamine (R06004, EC 3.2.1.52). Catalysed by hexosaminidase: hexb (120532443).
GD3 => GD2. UDP-N-acetyl-D-galactosamine + GD3 <=> UDP + GD2 (R05946, EC 2.4.1.92). Catalysed by (N-Acetylneuraminyl)-galactosylglucosylceramide N-acetylgalactosaminyltransferase: b4galnt1b.
GD1b => GT1b. CMP-N-acetylneuraminate + GD1b <=> CMP + GT1b (R05949, EC 2.4.3.2). Catalysed by beta-galactoside alpha-2,3-sialyltransferase (sialyltransferase 4A): 120515892; beta-galactoside alpha-2,3-sialyltransferase (sialyltransferase 4B): st3gal2.
GT1b => GQ1b. CMP-N-acetylneuraminate + GT1b <=> CMP + GQ1b (R05950, EC 2.4.99.-). Catalysed by alpha-N-acetyl-neuraminate alpha-2,8-sialyltransferase (sialyltransferase 8E): st8sia5.
GT1b => GQ1balpha. CMP-N-acetylneuraminate + GT1b <=> CMP + GQ1balpha (R05951). Catalysed by N-acetylgalactosaminide alpha-2,6-sialyltransferase (sialyltransferase 7F): st6galnac6.
GT3 => GT2. UDP-N-acetyl-D-galactosamine + GT3 <=> UDP + GT2 (R05952, EC 2.4.1.92). Catalysed by (N-Acetylneuraminyl)-galactosylglucosylceramide N-acetylgalactosaminyltransferase: b4galnt1b.

Other genes on the map
slc33a1 (120531724): MFS transporter, PAT family, solute carrier family 33 (acetyl-CoA transportor), member 1 [K03372; EC 2.3.1.-]

Modules complete in this genome
Glycosphingolipid biosynthesis, ganglio series, LacCer => GT3 (M00069)
